L-lysine biosynthesis via DAP pathway in Pantoea coffeiphila

Class: Amino-acid biosynthesis. Proteins placed by automatic annotation (unreviewed entries).

Sub-pathway: (S)-tetrahydrodipicolinate from L-aspartate
Step 1 of 4: aspartate kinase (EC 2.7.2.4). Genes: CQW29_26995 (A0A2S9I3G9)
  L-aspartate + ATP = 4-phospho-L-aspartate + ADP [RHEA:23776]
Step 1 of 4: aspartate kinase (EC 2.7.2.4); homoserine dehydrogenase (EC 1.1.1.3). Genes: CQW29_21520 (A0A2S9I6I7), metL (CQW29_19980, A0A2S9I7L3)
  L-aspartate + ATP = 4-phospho-L-aspartate + ADP [RHEA:23776]
  L-homoserine + NAD(+) = L-aspartate 4-semialdehyde + NADH + H(+) [RHEA:15757]
  L-homoserine + NADP(+) = L-aspartate 4-semialdehyde + NADPH + H(+) [RHEA:15761]
Step 2 of 4: aspartate-semialdehyde dehydrogenase (EC 1.2.1.11). Genes: asd (CQW29_07910, A0A2S9IE39)
  L-aspartate 4-semialdehyde + phosphate + NADP(+) = 4-phospho-L-aspartate + NADPH + H(+) [RHEA:24284]
Step 3 of 4: 4-hydroxy-tetrahydrodipicolinate synthase (EC 4.3.3.7). Genes: dapA (CQW29_13590, A0A2S9IB24), dapA (CQW29_10685, A0A2S9ICF6)
  L-aspartate 4-semialdehyde + pyruvate = (2S,4S)-4-hydroxy-2,3,4,5-tetrahydrodipicolinate + H2O + H(+) [RHEA:34171]
Step 4 of 4: 4-hydroxy-tetrahydrodipicolinate reductase (EC 1.17.1.8). Genes: dapB (CQW29_21415, A0A2S9I6J4)
  (S)-2,3,4,5-tetrahydrodipicolinate + NADP(+) + H2O = (2S,4S)-4-hydroxy-2,3,4,5-tetrahydrodipicolinate + NADPH + H(+) [RHEA:35331]
  (S)-2,3,4,5-tetrahydrodipicolinate + NAD(+) + H2O = (2S,4S)-4-hydroxy-2,3,4,5-tetrahydrodipicolinate + NADH + H(+) [RHEA:35323]

Sub-pathway: LL-2,6-diaminopimelate from (S)-tetrahydrodipicolinate (succinylase route)
Step 1 of 3: 2,3,4,5-tetrahydropyridine-2,6-dicarboxylate N-succinyltransferase (EC 2.3.1.117). Genes: dapD (CQW29_24905, A0A2S9I4M9)
  (S)-2,3,4,5-tetrahydrodipicolinate + succinyl-CoA + H2O = (S)-2-succinylamino-6-oxoheptanedioate + CoA [RHEA:17325]
Step 2 of 3: succinyldiaminopimelate transaminase (EC 2.6.1.17); acetylornithine transaminase (EC 2.6.1.11). Genes: argD (CQW29_19375, A0A2S9I7X9), argD (CQW29_17525, A0A2S9I8I3)
  N-succinyl-(2S,6S)-2,6-diaminopimelate + 2-oxoglutarate = (S)-2-succinylamino-6-oxoheptanedioate + L-glutamate [RHEA:11960]
  N(2)-acetyl-L-ornithine + 2-oxoglutarate = N-acetyl-L-glutamate 5-semialdehyde + L-glutamate [RHEA:18049]
Step 3 of 3: succinyl-diaminopimelate desuccinylase (EC 3.5.1.18). Genes: dapE (CQW29_13625, A0A2S9IB38)
  N-succinyl-(2S,6S)-2,6-diaminopimelate + H2O = (2S,6S)-2,6-diaminopimelate + succinate [RHEA:22608]

Sub-pathway: DL-2,6-diaminopimelate from LL-2,6-diaminopimelate
Step 1 of 1: diaminopimelate epimerase (EC 5.1.1.7). Genes: dapF (CQW29_23415, A0A2S9I5P2)
  (2S,6S)-2,6-diaminopimelate = meso-2,6-diaminopimelate [RHEA:15393]

Sub-pathway: L-lysine from DL-2,6-diaminopimelate
Step 1 of 1: diaminopimelate decarboxylase (EC 4.1.1.20). Genes: lysA (CQW29_16735, A0A2S9I8U8)
  meso-2,6-diaminopimelate + H(+) = L-lysine + CO2 [RHEA:15101]
